Nutrient uptake > metal homeostasis > iron > regulation > IRT1-ubiquitin ligase (IDF1)
Panicum hallii, MapMan bin assignment (PLAZA 5.0)

Identifier: 25.4.2.1.3
Parent bin: Nutrient uptake > metal homeostasis > iron > regulation

Genes assigned to this bin (2):
- Pahal.1G393200
- Pahal.1G393300
